One subsystem of ecModel_batch_curated (Yeast-Species-GEMs, ec_Dekkera_bruxellensis_GEM), a genome-scale metabolic model of Brettanomyces bruxellensis: 30 reactions and 20 genes.

1. 5'-nucleotidase (CMP), EC 3.1.3.-
   CMP + H2O → cytidine + phosphate  (cytoplasm)
   Genes: Dekkera_bruxellensis@Seq_3732

2. 5'-nucleotidase (UMP), EC 3.1.3.-
   H2O + UMP → phosphate + uridine  (cytoplasm)
   Genes: Dekkera_bruxellensis@Seq_3732

3. uridine hydrolase, EC 3.2.2.3
   H2O + uridine → D-ribose + uracil  (cytoplasm)
   Genes: A0A3F2YAB8_DEKBR

4. NAD diphosphatase, EC 3.6.1.22
   H2O + NAD → AMP + 2 H+ + NMN  (peroxisome)
   Genes: Dekkera_bruxellensis@Seq_4966

5. NAD kinase, EC 2.7.1.23, 2.7.1.86
   ATP + NAD → ADP + H+ + NADP(+)  (cytoplasm)
   Genes: A0A3F2Y3Z1_DEKBR

6. succinate-semialdehyde dehydrogenase (NADP) (No1)
   H2O + NADP(+) + succinic semialdehyde + 1.2291e-05 prot_A0A3F2Y924 → 2 H+ + NADPH + succinate  (cytoplasm)
   Genes: A0A3F2Y924_DEKBR

7. NAD kinase, EC 2.7.1.23, 2.7.1.86
   ATP + NAD → ADP + H+ + NADP(+)  (mitochondrion)
   Genes: A0A3F2Y3Z1_DEKBR or A0A3F2XZ42_DEKBR

8. NAD nucleosidase nuclear, EC 3.5.1.-
   H2O + NAD → ADP-ribose + H+ + nicotinamide  (nucleus)
   Genes: A0A3F2Y883_DEKBR or A0A3F2YA40_DEKBR or A0A3F2Y889_DEKBR or Dekkera_bruxellensis@Seq_5363

9. NADH kinase, EC 2.7.1.23, 2.7.1.86
   ATP + NADH → ADP + H+ + NADPH  (cytoplasm)
   Genes: A0A3F2Y3Z1_DEKBR

10. NADH kinase mitochondrial, EC 2.7.1.23, 2.7.1.86
   ATP + NADH → ADP + H+ + NADPH  (mitochondrion)
   Genes: A0A3F2Y3Z1_DEKBR or A0A3F2XZ42_DEKBR

11. NAPRtase, EC 6.3.4.21
   H+ + nicotinate + PRPP → diphosphate + nicotinic acid D-ribonucleotide  (mitochondrion)
   Genes: Dekkera_bruxellensis@Seq_5177

12. nicotinamide-nucleotide adenylyltransferase, EC 2.7.7.1, 2.7.7.18
   ATP + H+ + NMN → diphosphate + NAD  (nucleus)
   Genes: Dekkera_bruxellensis@Seq_2271

13. ribosylnicotinamide kinase, EC 2.7.1.173, 2.7.1.22
   ATP + nicotinamide ribose → ADP + H+ + NMN  (cytoplasm)
   Genes: A0A3F2Y4J8_DEKBR

14. nicotinamide-nucleotide adenylyltransferase, EC 2.7.7.1, 2.7.7.18
   ATP + H+ + NMN → diphosphate + NAD  (cytoplasm)
   Genes: A0A3F2Y4Z4_DEKBR or Dekkera_bruxellensis@Seq_2271

15. 5'-nucleotidase (IMP) (No1)
   H2O + IMP + 3.5162e-11 prot_A0A3F2Y1W5 → inosine + phosphate  (cytoplasm)
   Genes: A0A3F2Y1W5_DEKBR

16. inosine phosphorylase (No1)
   inosine + phosphate + 9.9206e-09 prot_A0A3F2XZW0 → alpha-D-ribose 1-phosphate(2-) + hypoxanthine  (cytoplasm)
   Genes: A0A3F2XZW0_DEKBR

17. guanosine phosphorylase (reversible) (No1)
   alpha-D-ribose 1-phosphate(2-) + guanine + 1.7581e-06 prot_A0A3F2XZW0 → guanosine + phosphate  (cytoplasm)
   Genes: A0A3F2XZW0_DEKBR

18. guanosine phosphorylase (No1)
   guanosine + phosphate + 3.171e-07 prot_A0A3F2XZW0 → alpha-D-ribose 1-phosphate(2-) + guanine  (cytoplasm)
   Genes: A0A3F2XZW0_DEKBR

19. inosine phosphorylase (reversible) (No1)
   alpha-D-ribose 1-phosphate(2-) + hypoxanthine + 2.1872e-06 prot_A0A3F2XZW0 → inosine + phosphate  (cytoplasm)
   Genes: A0A3F2XZW0_DEKBR

20. nicotinate-nucleotide diphosphorylase (carboxylating) (No1)
   2 H+ + PRPP + quinolinate + 4.6296e-05 prot_A0A3F2XY69 → CO2 + diphosphate + nicotinic acid D-ribonucleotide  (cytoplasm)
   Genes: A0A3F2XY69_DEKBR

21. nicotinate-nucleotide adenylyltransferase, EC 2.7.7.1, 2.7.7.18
   ATP + H+ + nicotinic acid D-ribonucleotide → deamido-NAD(+) + diphosphate  (cytoplasm)
   Genes: Dekkera_bruxellensis@Seq_2271

22. NAD synthase, EC 6.3.5.1
   ATP + deamido-NAD(+) + H2O + L-glutamine → AMP + diphosphate + H+ + L-glutamate + NAD  (cytoplasm)
   Genes: A0A3F2Y6R7_DEKBR

23. nicotinate-nucleotide diphosphorylase (carboxylating) (No1)
   2 H+ [mitochondrion] + PRPP [mitochondrion] + quinolinate [mitochondrion] + 4.6296e-05 prot_A0A3F2XY69 [cytoplasm] → CO2 [mitochondrion] + diphosphate [mitochondrion] + nicotinic acid D-ribonucleotide [mitochondrion]
   Genes: A0A3F2XY69_DEKBR

24. purine-nucleoside phosphorylase (No1)
   nicotinamide ribose + phosphate + 2.4452e-06 prot_A0A3F2Y5B6 + 2.4452e-06 prot_A0A3F2XZW0 + 2.4452e-06 prot_A0A3F2YAB8 → alpha-D-ribose 1-phosphate(2-) + H+ + nicotinamide  (cytoplasm)
   Genes: A0A3F2YAB8_DEKBR and A0A3F2Y5B6_DEKBR and A0A3F2XZW0_DEKBR

25. nicotinamidase, EC 3.5.1.19
   H2O + nicotinamide → ammonium + nicotinate  (cytoplasm)
   Genes: A0A3F2Y1N8_DEKBR

26. NAPRtase, EC 6.3.4.21
   H+ + nicotinate + PRPP → diphosphate + nicotinic acid D-ribonucleotide  (cytoplasm)
   Genes: Dekkera_bruxellensis@Seq_5177

27. NAD synthase, EC 6.3.5.1
   ATP + deamido-NAD(+) + H2O + L-glutamine → AMP + diphosphate + H+ + L-glutamate + NAD  (nucleus)
   Genes: A0A3F2Y6R7_DEKBR

28. NAD synthase (reversible), EC 6.3.5.1
   AMP + diphosphate + H+ + L-glutamate + NAD → ATP + deamido-NAD(+) + H2O + L-glutamine  (nucleus)
   Genes: A0A3F2Y6R7_DEKBR

29. guanosine phosphorylase (No1)
   guanosine [mitochondrion] + phosphate [mitochondrion] + 3.171e-07 prot_A0A3F2XZW0 [cytoplasm] → alpha-D-ribose 1-phosphate(2-) [mitochondrion] + guanine [mitochondrion]
   Genes: A0A3F2XZW0_DEKBR

30. guanosine phosphorylase (reversible) (No1)
   alpha-D-ribose 1-phosphate(2-) [mitochondrion] + guanine [mitochondrion] + 1.7581e-06 prot_A0A3F2XZW0 [cytoplasm] → guanosine [mitochondrion] + phosphate [mitochondrion]
   Genes: A0A3F2XZW0_DEKBR

Subsystem: Nicotinate and nicotinamide metabolism